Alanine, aspartate and glutamate metabolism - Cotesia glomerata
KEGG pathway cglo00250
Organism: Cotesia glomerata (Eukaryotes > Animals > Insects > Hymenoptera)
Projected from a reference pathway through KEGG orthologs, so not all of it need apply to this organism.
Class: Metabolism > Amino acid metabolism

GABA (gamma-Aminobutyrate) shunt (module M00027, complete in this genome):
1) L-Glutamate => 4-Aminobutanoate. L-Glutamate <=> 4-Aminobutanoate + CO2 (R00261, EC 4.1.1.15). Catalysed by glutamate decarboxylase: Gad1 (123263089).
2) 4-Aminobutanoate <=> Succinate semialdehyde. 4-Aminobutanoate + 2-Oxoglutarate <=> Succinate semialdehyde + L-Glutamate (R01648, EC 2.6.1.19). Catalysed by 4-aminobutyrate aminotransferase / (S)-3-amino-2-methylpropionate transaminase: 123265860.
3) Succinate semialdehyde => Succinate. Succinate semialdehyde + NAD+ + H2O <=> Succinate + NADH + H+ (R00713, EC 1.2.1.24). Catalysed by succinate-semialdehyde dehydrogenase: Ssadh (123263943).

Further reactions:
  L-Glutamate <=> Ammonia + 2-Oxoglutarate. L-Glutamate + NAD+ + H2O <=> 2-Oxoglutarate + Ammonia + NADH + H+ (R00243, EC 1.4.1.3). Catalysed by glutamate dehydrogenase (NAD(P)+): Gdh (123264807).
  L-Glutamine + 2-Oxoglutarate => L-Glutamate. 2 L-Glutamate + NAD+ <=> L-Glutamine + 2-Oxoglutarate + NADH + H+ (R00093, EC 1.4.1.14). Catalysed by glutamate synthase (NADH): 123272834.
  L-Glutamate <=> Ammonia + 2-Oxoglutarate. L-Glutamate + NADP+ + H2O <=> 2-Oxoglutarate + Ammonia + NADPH + H+ (R00248, EC 1.4.1.3). Catalysed by glutamate dehydrogenase (NAD(P)+): Gdh.
  L-Glutamate => L-Glutamine. ATP + L-Glutamate + Ammonia <=> ADP + Orthophosphate + L-Glutamine (R00253, EC 6.3.1.2). Catalysed by glutamine synthetase: Gs2 (123273268).
  L-Glutamine => Ammonia + L-Glutamate. L-Glutamine + H2O <=> L-Glutamate + Ammonia (R00256, EC 3.5.1.2, 6.3.5.5). Catalysed by glutaminase: GLS (123260768); carbamoyl-phosphate synthase / aspartate carbamoyltransferase / dihydroorotase: rudimentary (123274218).
  L-Glutamine => Carbamoyl phosphate. 2 ATP + L-Glutamine + HCO3- + H2O <=> 2 ADP + Orthophosphate + L-Glutamate + Carbamoyl phosphate (R00575, EC 6.3.5.5). Catalysed by carbamoyl-phosphate synthase / aspartate carbamoyltransferase / dihydroorotase: rudimentary.
  2-Oxoglutaramate => 2-Oxoglutarate. 2-Oxoglutaramate + H2O <=> 2-Oxoglutarate + Ammonia (R00269, EC 3.5.1.3). Catalysed by omega-amidase: 123274914.
  L-Glutamine => D-Glucosamine 6-phosphate. L-Glutamine + D-Fructose 6-phosphate <=> L-Glutamate + D-Glucosamine 6-phosphate (R00768, EC 2.6.1.16). Catalysed by glutamine---fructose-6-phosphate transaminase (isomerizing): 123274861.
  L-Glutamine => 5-Phosphoribosylamine. 5-Phosphoribosylamine + Diphosphate + L-Glutamate <=> L-Glutamine + 5-Phospho-alpha-D-ribose 1-diphosphate + H2O (R01072, EC 2.4.2.14). Catalysed by amidophosphoribosyltransferase: 123272467.
  (S)-1-Pyrroline-5-carboxylate <=> L-Glutamate. (S)-1-Pyrroline-5-carboxylate + NAD+ + 2 H2O <=> L-Glutamate + NADH + H+ (R00707, EC 1.2.1.88). Catalysed by 1-pyrroline-5-carboxylate dehydrogenase: P5CDh1 (123268671).
  (S)-1-Pyrroline-5-carboxylate <=> L-Glutamate. (S)-1-Pyrroline-5-carboxylate + NADP+ + 2 H2O <=> L-Glutamate + NADPH + H+ (R00708, EC 1.2.1.88). Catalysed by 1-pyrroline-5-carboxylate dehydrogenase: P5CDh1.
  L-Alanine <=> Pyruvate. L-Alanine + 2-Oxoglutarate <=> Pyruvate + L-Glutamate (R00258, EC 2.6.1.2). Catalysed by alanine transaminase: 123259630.
  L-Alanine => Pyruvate. L-Alanine + Glyoxylate <=> Pyruvate + Glycine (R00369, EC 2.6.1.44). Catalysed by alanine-glyoxylate transaminase / (R)-3-amino-2-methylpropionate-pyruvate transaminase: 123258419; alanine-glyoxylate transaminase / serine-glyoxylate transaminase / serine-pyruvate transaminase: Agxt (123266265).
  2-Oxosuccinamate => Oxaloacetate. 2-Oxosuccinamate + H2O <=> Oxaloacetate + Ammonia (R00348, EC 3.5.1.3). Catalysed by omega-amidase: 123274914.
  L-Aspartate <=> Oxaloacetate. L-Aspartate + 2-Oxoglutarate <=> Oxaloacetate + L-Glutamate (R00355, EC 2.6.1.1). Catalysed by aspartate aminotransferase, cytoplasmic: Got1 (123265446); aspartate aminotransferase, mitochondrial: Got2 (123273127).
  D-Aspartate => Oxaloacetate. D-Aspartate + H2O + Oxygen <=> Oxaloacetate + Ammonia + Hydrogen peroxide (R00359, EC 1.4.3.1). Catalysed by D-aspartate oxidase: Daao1 (123275080).
  L-Aspartate <=> L-Asparagine. ATP + L-Aspartate + L-Glutamine + H2O <=> AMP + Diphosphate + L-Asparagine + L-Glutamate (R00578, EC 6.3.5.4). Catalysed by asparagine synthase (glutamine-hydrolysing): AsnS (123266960).
  L-Aspartate => N6-(1,2-Dicarboxyethyl)-AMP. GTP + IMP + L-Aspartate <=> GDP + Orthophosphate + N6-(1,2-Dicarboxyethyl)-AMP (R01135, EC 6.3.4.4). Catalysed by adenylosuccinate synthase: Adss (123274897).
  N6-(1,2-Dicarboxyethyl)-AMP => Fumarate. N6-(1,2-Dicarboxyethyl)-AMP <=> Fumarate + AMP (R01083, EC 4.3.2.2). Catalysed by adenylosuccinate lyase: Adsl (123269472).
  L-Aspartate => N-Carbamoyl-L-aspartate. Carbamoyl phosphate + L-Aspartate <=> Orthophosphate + N-Carbamoyl-L-aspartate (R01397, EC 2.1.3.2). Catalysed by carbamoyl-phosphate synthase / aspartate carbamoyltransferase / dihydroorotase: rudimentary.

Compounds on the reference map, across all species:
Ammonia; Pyruvate; L-Glutamate; 2-Oxoglutarate; Oxaloacetate; L-Alanine; Succinate; L-Aspartate; L-Glutamine; Fumarate; L-Asparagine; Citrate; Carbamoyl phosphate; Succinate semialdehyde; 4-Aminobutanoate; D-Glucosamine 6-phosphate; D-Aspartate; N-Carbamoyl-L-aspartate; 2-Oxoglutaramate; N-Acetyl-L-aspartate; 2-Oxosuccinamate; 5-Phosphoribosylamine; N-(L-Arginino)succinate; N6-(1,2-Dicarboxyethyl)-AMP; (S)-1-Pyrroline-5-carboxylate; N-Acetylaspartylglutamate; beta-Citryl-L-glutamate; N-Acetylaspartylglutamylglutamate

Modules complete in this genome:
  GABA (gamma-Aminobutyrate) shunt (M00027)

Related pathways:
  Glycolysis / Gluconeogenesis; Citrate cycle (TCA cycle); Arginine biosynthesis; Purine metabolism; Pyrimidine metabolism; Glycine, serine and threonine metabolism; Arginine and proline metabolism; Histidine metabolism; beta-Alanine metabolism; D-Amino acid metabolism; Glutathione metabolism; Amino sugar and nucleotide sugar metabolism; Pyruvate metabolism; Glyoxylate and dicarboxylate metabolism; Butanoate metabolism; Nicotinate and nicotinamide metabolism; Pantothenate and CoA biosynthesis; Porphyrin metabolism; Nitrogen metabolism
